Tryptophan metabolism in Bifidobacterium stercoris ERR1204054
Subsystem of AGORA2 Bifidobacterium stercoris ERR1204054, a genome-scale metabolic model of Bifidobacterium stercoris ERR1204054, version 2.01. It holds 8 reactions and 5 genes.

- chorismate + L-glutamine → anthranilate + L-glutamate + H+ + Pyruvate in the cytosol. anthranilate synthase (EC 4.1.3.27), encoded by ERR1204054.contigs.RAST.CDS.1376 and ERR1204054.contigs.RAST.CDS.886. MetaNetX MNXR32743.
- anthranilate + 5-Phospho-alpha-D-ribose 1-diphosphate → Diphosphate + N-(5-Phospho-D-ribosyl)anthranilate in the cytosol. anthranilate phosphoribosyltransferase (EC 2.4.2.18), encoded by ERR1204054.contigs.RAST.CDS.1709. MetaNetX MNXR68365.
- N-(5-Phospho-D-ribosyl)anthranilate ⇌ 1-(2-Carboxyphenylamino)-1-deoxy-D-ribulose 5-phosphate in the cytosol. phosphoribosylanthranilate isomerase (EC 5.3.1.24), no gene assigned. MetaNetX MNXR4422.
- 1-(2-Carboxyphenylamino)-1-deoxy-D-ribulose 5-phosphate + H+ → C-(3-Indolyl)-glycerol 3-phosphate + CO2 + H2O in the cytosol. indole-3-glycerol-phosphate synthase (EC 4.1.1.48), no gene assigned. MetaNetX MNXR3091.
- C-(3-Indolyl)-glycerol 3-phosphate + L-serine → Glyceraldehyde 3-phosphate + H2O + L-tryptophan in the cytosol. tryptophan synthase (indoleglycerol phosphate) (EC 4.2.1.20), encoded by ERR1204054.contigs.RAST.CDS.1377 and ERR1204054.contigs.RAST.CDS.1378. MetaNetX MNXR7565.
- C-(3-Indolyl)-glycerol 3-phosphate ⇌ Glyceraldehyde 3-phosphate + Indole in the cytosol. (1S,2R)-1-C-(indol-3-yl)glycerol 3-phosphate (EC 4.2.1.20), encoded by ERR1204054.contigs.RAST.CDS.1377 and ERR1204054.contigs.RAST.CDS.1378. MetaNetX MNXR9546.
- Indole + L-serine → H2O + L-tryptophan in the cytosol. tryptophan synthase (indole) (EC 4.2.1.122, 4.2.1.20), encoded by ERR1204054.contigs.RAST.CDS.1378 and ERR1204054.contigs.RAST.CDS.1377.
- chorismate + Ammonium → anthranilate + H2O + H+ + Pyruvate in the cytosol. anthranilate synthase 2 (EC 4.1.3.27), encoded by ERR1204054.contigs.RAST.CDS.1376 and ERR1204054.contigs.RAST.CDS.886. MetaNetX MNXR81688.